Lipoprotein biosynthesis (N-acyl transfer) in Sphaerotilus hippei

Class: Protein modification. Proteins placed by automatic annotation (unreviewed entries).

Member: apolipoprotein N-acyltransferase (EC 2.3.1.269). Genes: lnt (C7444_10844, A0A318GZL5)
  N-terminal S-1,2-diacyl-sn-glyceryl-L-cysteinyl-[lipoprotein] + a glycerophospholipid = N-acyl-S-1,2-diacyl-sn-glyceryl-L-cysteinyl-[lipoprotein] + a 2-acyl-sn-glycero-3-phospholipid + H(+) [RHEA:48228]
